# ADAM23
Organism: Callithrix jacchus

Receptors in cell-cell communication lists:
1. ITGA4: listed by ConnectomeDB2025; inferred from the human pair; PMID 28913673
2. ITGAV: listed by ConnectomeDB2025; inferred from the human pair; PMID 10749942, 19549921
3. ITGB3: listed by ConnectomeDB2025; inferred from the human pair; PMID 10749942, 19549921